# Photosynthesis > photophosphorylation > chlororespiration > NADH dehydrogenase-like (NDH) complex > assembly and maintenance > assembly factor (CRR3)

Organism: Zea mays
Source: MapMan bin assignment (PLAZA 5.0)

Genes assigned to this bin (1):
- LOC100275885 (putative NAD(P)H dehydrogenase subunit CRR3 chloroplastic)

Identifier: 1.1.8.1.6.4
Parent bin: Photosynthesis > photophosphorylation > chlororespiration > NADH dehydrogenase-like (NDH) complex > assembly and maintenance
